Galactose metabolism in Dictyoglomus thermophilum H-6-12

Class: Carbohydrate metabolism. Proteins placed by automatic annotation (unreviewed entries).

Member: UDP-glucose--hexose-1-phosphate uridylyltransferase (EC 2.7.7.12). Genes: galT (DICTH_1069, B5YEG0)
  alpha-D-galactose 1-phosphate + UDP-alpha-D-glucose = alpha-D-glucose 1-phosphate + UDP-alpha-D-galactose [RHEA:13989]
Member: UDP-glucose 4-epimerase (EC 5.1.3.2). Genes: galE (DICTH_1238, B5YEV8)
  UDP-alpha-D-glucose = UDP-alpha-D-galactose [RHEA:22168]
